Pathway: Fatty acid biosynthesis - Tessaracoccus defluvii
KEGG pathway tdf00061
Organism: Tessaracoccus defluvii (Prokaryotes > Bacteria > Actinomycetota > Tessaracoccus)
Genes are placed on KEGG's reference pathway by orthology. The organism may not use every step.
Class: Metabolism > Lipid metabolism

## Fatty acid biosynthesis, initiation (module M00082, partly present)
(1) Acetyl-CoA <=> Malonyl-CoA. Reaction R00742. No gene is listed for this step.
(2) Malonyl-CoA => Malonyl-[acyl-carrier protein]. Malonyl-CoA + Acyl-carrier protein <=> CoA + Malonyl-[acyl-carrier protein] (R01626, EC 2.3.1.39). Catalysed by [acyl-carrier-protein] S-malonyltransferase: H9L22_06260.
(3) From the substrate of step 1: Acetyl-CoA => Acetyl-[acyl-carrier protein]. Reaction R01624. No gene is listed for this step.
(4) Acetyl-[acyl-carrier protein] + Malonyl-[acyl-carrier protein] => Acetoacetyl-[acp]. Acetyl-[acyl-carrier protein] + Malonyl-[acyl-carrier protein] <=> Acetoacetyl-[acp] + CO2 + Acyl-carrier protein (R04355, EC 2.3.1.179). Catalysed by 3-oxoacyl-[acyl-carrier-protein] synthase II: H9L22_06275.
Alternative to steps 3-4: Acetyl-CoA + Malonyl-[acyl-carrier protein] => Acetoacetyl-[acp]. Acetyl-CoA + Malonyl-[acyl-carrier protein] <=> Acetoacetyl-[acp] + CoA + CO2 (R10707, EC 2.3.1.180). Catalysed by 3-oxoacyl-[acyl-carrier-protein] synthase III: H9L22_06265, H9L22_15350.

## Further reactions
Acetoacetyl-[acp] <=> (3R)-3-Hydroxybutanoyl-[acyl-carrier protein]. (3R)-3-Hydroxybutanoyl-[acyl-carrier protein] + NADP+ <=> Acetoacetyl-[acp] + NADPH + H+ (R04533, EC 1.1.1.100). Catalysed by 3-oxoacyl-[acyl-carrier protein] reductase: H9L22_00405, fabG (H9L22_03475).
Butyryl-[acp] + Malonyl-[acyl-carrier protein] => 3-Oxohexanoyl-[acp]. Butyryl-[acp] + Malonyl-[acyl-carrier protein] <=> 3-Oxohexanoyl-[acp] + CO2 + Acyl-carrier protein (R04952, EC 2.3.1.179). Catalysed by 3-oxoacyl-[acyl-carrier-protein] synthase II: H9L22_06275.
3-Oxohexanoyl-[acp] <=> (3R)-3-Hydroxyhexanoyl-[acyl-carrier protein]. (3R)-3-Hydroxyhexanoyl-[acyl-carrier protein] + NADP+ <=> 3-Oxohexanoyl-[acp] + NADPH + H+ (R04953, EC 1.1.1.100). Catalysed by 3-oxoacyl-[acyl-carrier protein] reductase: H9L22_00405, fabG.
Hexanoyl-[acp] + Malonyl-[acyl-carrier protein] => 3-Oxooctanoyl-[acp]. Hexanoyl-[acp] + Malonyl-[acyl-carrier protein] <=> 3-Oxooctanoyl-[acp] + CO2 + Acyl-carrier protein (R04957, EC 2.3.1.179). Catalysed by 3-oxoacyl-[acyl-carrier-protein] synthase II: H9L22_06275.
3-Oxooctanoyl-[acp] <=> (3R)-3-Hydroxyoctanoyl-[acyl-carrier protein]. (3R)-3-Hydroxyoctanoyl-[acyl-carrier protein] + NADP+ <=> 3-Oxooctanoyl-[acp] + NADPH + H+ (R04536, EC 1.1.1.100). Catalysed by 3-oxoacyl-[acyl-carrier protein] reductase: H9L22_00405, fabG.
Octanoyl-[acp] + Malonyl-[acyl-carrier protein] => 3-Oxodecanoyl-[acp]. Octanoyl-[acp] + Malonyl-[acyl-carrier protein] <=> 3-Oxodecanoyl-[acp] + CO2 + Acyl-carrier protein (R04960, EC 2.3.1.179). Catalysed by 3-oxoacyl-[acyl-carrier-protein] synthase II: H9L22_06275.
3-Oxodecanoyl-[acp] <=> (3R)-3-Hydroxydecanoyl-[acyl-carrier protein]. (3R)-3-Hydroxydecanoyl-[acyl-carrier protein] + NADP+ <=> 3-Oxodecanoyl-[acp] + NADPH (R04534, EC 1.1.1.100). Catalysed by 3-oxoacyl-[acyl-carrier protein] reductase: H9L22_00405, fabG.
Decanoyl-[acp] + Malonyl-[acyl-carrier protein] => 3-Oxododecanoyl-[acp]. Decanoyl-[acp] + Malonyl-[acyl-carrier protein] <=> 3-Oxododecanoyl-[acp] + CO2 + Acyl-carrier protein (R04963, EC 2.3.1.179). Catalysed by 3-oxoacyl-[acyl-carrier-protein] synthase II: H9L22_06275.
3-Oxododecanoyl-[acp] <=> (3R)-3-Hydroxydodecanoyl-[acyl-carrier protein]. (3R)-3-Hydroxydodecanoyl-[acyl-carrier protein] + NADP+ <=> 3-Oxododecanoyl-[acp] + NADPH + H+ (R04964, EC 1.1.1.100). Catalysed by 3-oxoacyl-[acyl-carrier protein] reductase: H9L22_00405, fabG.
Dodecanoyl-[acyl-carrier protein] + Malonyl-[acyl-carrier protein] => 3-Oxotetradecanoyl-[acp]. Dodecanoyl-[acyl-carrier protein] + Malonyl-[acyl-carrier protein] <=> 3-Oxotetradecanoyl-[acp] + CO2 + Acyl-carrier protein (R04726, EC 2.3.1.179). Catalysed by 3-oxoacyl-[acyl-carrier-protein] synthase II: H9L22_06275.
3-Oxotetradecanoyl-[acp] <=> (3R)-3-Hydroxytetradecanoyl-[acyl-carrier protein]. (3R)-3-Hydroxytetradecanoyl-[acyl-carrier protein] + NADP+ <=> 3-Oxotetradecanoyl-[acp] + NADPH + H+ (R04566, EC 1.1.1.100). Catalysed by 3-oxoacyl-[acyl-carrier protein] reductase: H9L22_00405, fabG.
Tetradecanoyl-[acp] + Malonyl-[acyl-carrier protein] => 3-Oxohexadecanoyl-[acp]. Tetradecanoyl-[acp] + Malonyl-[acyl-carrier protein] <=> 3-Oxohexadecanoyl-[acp] + CO2 + Acyl-carrier protein (R04968, EC 2.3.1.179). Catalysed by 3-oxoacyl-[acyl-carrier-protein] synthase II: H9L22_06275.
3-Oxohexadecanoyl-[acp] <=> (3R)-3-Hydroxypalmitoyl-[acyl-carrier protein]. (3R)-3-Hydroxypalmitoyl-[acyl-carrier protein] + NADP+ <=> 3-Oxohexadecanoyl-[acp] + NADPH + H+ (R04543, EC 1.1.1.100). Catalysed by 3-oxoacyl-[acyl-carrier protein] reductase: H9L22_00405, fabG.
Hexadecanoic acid => Palmitoyl-CoA. ATP + Hexadecanoic acid + CoA <=> AMP + Palmitoyl-CoA + Diphosphate (R01280, EC 6.2.1.3). Catalysed by long-chain-fatty-acid---CoA ligase: H9L22_13145, H9L22_15905.
Acyl-[acyl-carrier protein] + Malonyl-[acyl-carrier protein] => 3-Oxoacyl-[acyl-carrier protein]. Acyl-[acyl-carrier protein] + Malonyl-[acyl-carrier protein] <=> 3-Oxoacyl-[acyl-carrier protein] + CO2 + Acyl-carrier protein (R02768, EC 2.3.1.179). Catalysed by 3-oxoacyl-[acyl-carrier-protein] synthase II: H9L22_06275.
3-Oxoacyl-[acyl-carrier protein] <=> (3R)-3-Hydroxyacyl-[acyl-carrier protein]. (3R)-3-Hydroxyacyl-[acyl-carrier protein] + NADP+ <=> 3-Oxoacyl-[acyl-carrier protein] + NADPH + H+ (R02767, EC 1.1.1.100). Catalysed by 3-oxoacyl-[acyl-carrier protein] reductase: H9L22_00405, fabG.
Hexadecanoyl-[acp] + Malonyl-[acyl-carrier protein] => 3-Oxostearoyl-[acp]. Hexadecanoyl-[acp] + Malonyl-[acyl-carrier protein] <=> 3-Oxostearoyl-[acp] + Acyl-carrier protein + CO2 (R07762, EC 2.3.1.179). Catalysed by 3-oxoacyl-[acyl-carrier-protein] synthase II: H9L22_06275.
3-Oxostearoyl-[acp] <=> (3R)-3-Hydroxyoctadecanoyl-[acyl-carrier protein]. 3-Oxostearoyl-[acp] + NADPH + H+ <=> (3R)-3-Hydroxyoctadecanoyl-[acyl-carrier protein] + NADP+ (R07763, EC 1.1.1.100). Catalysed by 3-oxoacyl-[acyl-carrier protein] reductase: H9L22_00405, fabG.
Long-chain fatty acid => Long-chain acyl-CoA. ATP + Long-chain fatty acid + CoA <=> AMP + Diphosphate + Long-chain acyl-CoA (R00390, EC 6.2.1.3). Catalysed by long-chain-fatty-acid---CoA ligase: H9L22_13145, H9L22_15905.

## Other genes on the map
H9L22_06270: acyl carrier protein [K02078]

## Modules complete in this genome
beta-Oxidation, acyl-CoA synthesis (M00086)
